Photosynthesis > photophosphorylation > chlororespiration > NADH dehydrogenase-like (NDH) complex > lumen subcomplex L > component PnsL5
Avicennia marina, MapMan bin assignment (PLAZA 5.0)

Identifier: 1.1.8.1.4.5
Parent bin: Photosynthesis > photophosphorylation > chlororespiration > NADH dehydrogenase-like (NDH) complex > lumen subcomplex L

Genes assigned to this bin (2):
- MSTRG.477
- MSTRG.8025
